A KEGG organism pathway
Organism: Pseudodesulfovibrio nedwellii (Prokaryotes > Bacteria > Thermodesulfobacteriota > Pseudodesulfovibrio)
Genes are placed on KEGG's reference pathway by orthology. The organism may not use every step.

Reactions
L-Aspartate => 4-Phospho-L-aspartate. ATP + L-Aspartate <=> ADP + 4-Phospho-L-aspartate (R00480, EC 2.7.2.4). Catalysed by aspartate kinase: SYK_04360.
Sulfate => Adenylyl sulfate. ATP + Sulfate <=> Diphosphate + Adenylyl sulfate (R00529, EC 2.7.7.4). Catalysed by sulfate adenylyltransferase: sat (SYK_21030).
Pyruvate + L-Aspartate 4-semialdehyde => (2S,4S)-4-Hydroxy-2,3,4,5-tetrahydrodipicolinate. L-Aspartate 4-semialdehyde + Pyruvate <=> (2S,4S)-4-Hydroxy-2,3,4,5-tetrahydrodipicolinate + H2O (R10147, EC 4.3.3.7). Catalysed by 4-hydroxy-tetrahydrodipicolinate synthase: dapA (SYK_06340).
(2S,4S)-4-Hydroxy-2,3,4,5-tetrahydrodipicolinate => 2,3,4,5-Tetrahydrodipicolinate. 2,3,4,5-Tetrahydrodipicolinate + NAD+ + H2O <=> (2S,4S)-4-Hydroxy-2,3,4,5-tetrahydrodipicolinate + NADH + H+ (R04198, EC 1.17.1.8). Catalysed by 4-hydroxy-tetrahydrodipicolinate reductase: dapB (SYK_03740).
(2S,4S)-4-Hydroxy-2,3,4,5-tetrahydrodipicolinate => 2,3,4,5-Tetrahydrodipicolinate. 2,3,4,5-Tetrahydrodipicolinate + NADP+ + H2O <=> (2S,4S)-4-Hydroxy-2,3,4,5-tetrahydrodipicolinate + NADPH + H+ (R04199, EC 1.17.1.8). Catalysed by 4-hydroxy-tetrahydrodipicolinate reductase: dapB.

Other genes on the map
asd (SYK_08830): aspartate-semialdehyde dehydrogenase [K00133; EC 1.2.1.11]

The pathway described above: Monobactam biosynthesis - Pseudodesulfovibrio nedwellii
KEGG pathway pnw00261
Class: Metabolism > Biosynthesis of other secondary metabolites

Monobactams are beta-lactam antibiotics containing a monocyclic beta-lactam nucleus, which is structurally different from penicillin and cephalosporin core structures with another fused ring. This diagram shows biosynthesis of nocardicin A, a naturally occurring monobactam, via the pentapeptide formed by condensation of L-4-hydroxyphenylglycine (L-pHPG), L-arginine and L-serine. Other naturally occurring monobactams are also shown but the biosynthetic pathway is not yet fully characterized. Sulfazecin and other 3-aminomonobactamic acid derivatives are derived from serine or threonine, and tabtoxinine-beta-lactam is a phytotoxin. Aztreonam, a synthetic monobactam originally isolated as SQ 26,180 from Chromobacterium violaceum, is the first clinically used monobactam.
